Target: Mif4gd
Organism: Rattus norvegicus (translated from human by orthology)
Evidence: text mining, prediction, high-throughput screens or automatic expansion of pathway diagrams; not curated as such by hand
Identifier: Q6AXU7
Protein name: MIF4G domain-containing protein

Text-mined or predicted regulation:
Transcription factors without a cited paper, each regulates transcription of Mif4gd: A0A8I5ZMQ8, Esr1, Ets1, Fos, Hnf4a, Tfap2c [PAZAR, DoRothEA confidence D]; A6IYS9 [HOCOMOCO, ReMap, DoRothEA confidence C]; E2f4 [ARACNe-GTEx, PAZAR, DoRothEA confidence D]; Esr2, Hhex, Mbd1 [ReMap, DoRothEA confidence D]; Foxa1 [JASPAR, PAZAR, DoRothEA confidence C]; Six5 [ENCODE-proximal, ReMap, DoRothEA confidence D]